Pathway: Butanoate metabolism - Serpentinimonas raichei
KEGG pathway cbaa00650
Organism: Serpentinimonas raichei (Prokaryotes > Bacteria > Betaproteobacteria > Serpentinimonas)
Projected from a reference pathway through KEGG orthologs, so not all of it need apply to this organism.
Class: Metabolism > Carbohydrate metabolism

GABA (gamma-Aminobutyrate) shunt (module M00027, partly present)
1) L-Glutamate => 4-Aminobutanoate. Reaction R00261. No gene is listed for this step.
2) 4-Aminobutanoate <=> Succinate semialdehyde. 4-Aminobutanoate + 2-Oxoglutarate <=> Succinate semialdehyde + L-Glutamate (R01648, EC 2.6.1.19). Catalysed by 4-aminobutyrate aminotransferase / (S)-3-amino-2-methylpropionate transaminase / 5-aminovalerate transaminase: gabT (SRAA_1373).
3) Succinate semialdehyde => Succinate. Succinate semialdehyde + NAD+ + H2O <=> Succinate + NADH + H+ (R00713, EC 1.2.1.16). Catalysed by succinate-semialdehyde dehydrogenase / glutarate-semialdehyde dehydrogenase: gabD3 (SRAA_1381). Alternatively: Succinate semialdehyde + NADP+ + H2O <=> Succinate + NADPH + H+ (R00714, EC 1.2.1.16, 1.2.1.79). Catalysed by succinate-semialdehyde dehydrogenase / glutarate-semialdehyde dehydrogenase: gabD3.

Ketone body biosynthesis, acetyl-CoA => acetoacetate/3-hydroxybutyrate/acetone (module M00088, partly present)
1) Acetyl-CoA <=> Acetoacetyl-CoA. 2 Acetyl-CoA <=> CoA + Acetoacetyl-CoA (R00238, EC 2.3.1.16, 2.3.1.9). Catalysed by acetyl-CoA C-acetyltransferase: SRAA_0576, atoB (SRAA_0593), SRAA_1818, SRAA_1791, SRAA_1207.
2) Acetoacetyl-CoA + Acetyl-CoA => (S)-3-Hydroxy-3-methylglutaryl-CoA. Reaction R01978. No gene is listed for this step.
3) (S)-3-Hydroxy-3-methylglutaryl-CoA => Acetoacetate + Acetyl-CoA. (S)-3-Hydroxy-3-methylglutaryl-CoA <=> Acetyl-CoA + Acetoacetate (R01360, EC 4.1.3.4). Catalysed by hydroxymethylglutaryl-CoA lyase: SRAA_0221.
4) Acetoacetate <=> (R)-3-Hydroxybutanoate. (R)-3-Hydroxybutanoate + NAD+ <=> Acetoacetate + NADH + H+ (R01361, EC 1.1.1.30). Catalysed by 3-hydroxybutyrate dehydrogenase: SRAA_0546.
5) From the product of step 3: Acetoacetate => Acetone. Reaction R01366. No gene is listed for this step.

Further reactions
Acetoacetate <=> Acetoacetyl-CoA. Succinyl-CoA + Acetoacetate <=> Succinate + Acetoacetyl-CoA (R00410, EC 2.8.3.5). Catalysed by 3-oxoacid CoA-transferase subunit A: scoA (SRAA_1516); 3-oxoacid CoA-transferase subunit B: scoB (SRAA_1515).
Succinate <=> Fumarate. Quinone + Succinate <=> Hydroquinone + Fumarate (R02164, EC 1.3.5.1). Catalysed by succinate dehydrogenase flavoprotein subunit: sdhA (SRAA_1688); succinate dehydrogenase iron-sulfur subunit: sdhB (SRAA_1689); succinate dehydrogenase cytochrome b subunit: SRAA_1686; succinate dehydrogenase membrane anchor subunit: SRAA_1687.
(R)-Malate <=> Pyruvate. (R)-Malate + NAD+ <=> Pyruvate + CO2 + NADH + H+ (R00215, EC 1.1.1.83). Catalysed by tartrate dehydrogenase/decarboxylase / D-malate dehydrogenase: SRAA_1005.
Pyruvate => (S)-2-Acetolactate. (S)-2-Acetolactate + CO2 <=> 2 Pyruvate (R00226, EC 2.2.1.6). Catalysed by acetolactate synthase I/II/III large subunit: ilvB (SRAA_1581), SRAA_0823, SRAA_1421; acetolactate synthase I/III small subunit: ilvH (SRAA_1580).
Butanoyl-CoA => Crotonoyl-CoA. Butanoyl-CoA + FAD <=> FADH2 + Crotonoyl-CoA (R01175, EC 1.3.8.1). Catalysed by butyryl-CoA dehydrogenase: SRAA_1817.
Crotonoyl-CoA <=> (S)-3-Hydroxybutanoyl-CoA. (S)-3-Hydroxybutanoyl-CoA <=> Crotonoyl-CoA + H2O (R03026, EC 4.2.1.17). Catalysed by enoyl-CoA hydratase: paaG (SRAA_1886).
(S)-3-Hydroxybutanoyl-CoA <=> Acetoacetyl-CoA. (S)-3-Hydroxybutanoyl-CoA + NAD+ <=> Acetoacetyl-CoA + NADH + H+ (R01975, EC 1.1.1.35). Catalysed by 3-hydroxyacyl-CoA dehydrogenase: SRAA_1489, SRAA_1901, SRAA_1208.
(S)-3-Hydroxybutanoyl-CoA <=> Acetoacetyl-CoA. (S)-3-Hydroxybutanoyl-CoA + NADP+ <=> Acetoacetyl-CoA + NADPH + H+ (R01976, EC 1.1.1.157). Catalysed by 3-hydroxybutyryl-CoA dehydrogenase: SRAA_0079.
(R)-3-Hydroxybutanoyl-CoA <=> Acetoacetyl-CoA. (R)-3-Hydroxybutanoyl-CoA + NADP+ <=> Acetoacetyl-CoA + NADPH + H+ (R01977, EC 1.1.1.36). Catalysed by acetoacetyl-CoA reductase: phbB (SRAA_0594).
(R)-3-Hydroxybutanoyl-CoA <=> Poly-beta-hydroxybutyrate. n (R)-3-Hydroxybutanoyl-CoA <=> Poly-beta-hydroxybutyrate + n CoA (R04254, EC 2.3.1.304). Catalysed by poly[(R)-3-hydroxyalkanoate] polymerase subunit PhaC: SRAA_0592, SRAA_1179.
Poly-beta-hydroxybutyrate <=> (R)-3-((R)-3-Hydroxybutanoyloxy)butanoate. Poly-beta-hydroxybutyrate + H2O <=> Poly[(R)-3-hydroxybutanoate]x + (R)-3-((R)-3-Hydroxybutanoyloxy)butanoate (R05118, EC 3.1.1.75). Catalysed by poly(3-hydroxybutyrate) depolymerase: SRAA_1304.
4-Hydroxybutanoic acid <=> Succinate semialdehyde. 4-Hydroxybutanoic acid + NAD+ <=> Succinate semialdehyde + NADH + H+ (R01644, EC 1.1.1.61). Catalysed by 4-hydroxybutyrate dehydrogenase: SRAA_1594.
